A KEGG organism pathway
Organism: Pseudomonas fitomaticsae (Prokaryotes > Bacteria > other Gammaproteobacteria > Pseudomonas)
Derived from the reference map by orthology, which does not show that the pathway is active here.

[Interactions and regulation (reference wiring, genes placed by orthology)]
- C18G peptide activates KJY40_22810 [phoQ].
- KJY40_22810 [phoQ] activates KJY40_22815 [phoP].
- KJY40_22815 [phoP] induces expression of arnB, arnC, arnA, KJY40_15505 [arnD], arnT, KJY40_15515 [arnE] and arnF.
- Polymyxin B (INN)/Colistin (INN) activates KJY40_17740 [parS].
- KJY40_17740 [parS] activates KJY40_17745 [parR].
- KJY40_17745 [parR] induces expression of arnB, arnC, arnA, KJY40_15505 [arnD], arnT, KJY40_15515 [arnE] and arnF.
- KJY40_15110 [prtC]/KJY40_17600 [prtC]/KJY40_25190 [prtC] inhibits LL-37.
- KJY40_08770 [cpxR] induces expression of KJY40_00695 [amiABC]/KJY40_03665 [amiABC], KJY40_20770 [ldtA_B_C_E], KJY40_07990 [degP], KJY40_01240 [dsbA] and KJY40_08305 [PPIA].
- emhA/KJY40_15735 [acrA]/KJY40_24090 [acrA] binds emhB/KJY40_15740 [acrB]/KJY40_24095 [acrB].
- The complex of emhA/KJY40_15735 [acrA]/KJY40_24090 [acrA] + emhB/KJY40_15740 [acrB]/KJY40_24095 [acrB] binds KJY40_03460 [tolC].
- lpxA activates KDO2-lipid A.

[Genes]
- KJY40_22810: HAMP domain-containing protein [K07637; EC 2.7.13.3]
- KJY40_22815: response regulator transcription factor [K07660]
- KJY40_17740: HAMP domain-containing protein [K18072; EC 2.7.13.3]
- KJY40_17745: response regulator [K18073]
- arnB (KJY40_15490): UDP-4-amino-4-deoxy-L-arabinose aminotransferase [K07806; EC 2.6.1.87]
- arnC (KJY40_15495): undecaprenyl-phosphate 4-deoxy-4-formamido-L-arabinose transferase [K10012; EC 2.4.2.53]
- arnA (KJY40_15500): bifunctional UDP-4-amino-4-deoxy-L-arabinose formyltransferase/UDP-glucuronic acid oxidase ArnA [K10011; EC 2.1.2.13, 1.1.1.305]
- KJY40_15505: 4-deoxy-4-formamido-L-arabinose-phosphoundecaprenol deformylase [K13014; EC 3.5.1.-]
- arnT (KJY40_15510): lipid IV(A) 4-amino-4-deoxy-L-arabinosyltransferase [K07264; EC 2.4.2.43]
- KJY40_15515: EamA family transporter [K12962]
- arnF (KJY40_15520): 4-amino-4-deoxy-L-arabinose-phosphoundecaprenol flippase subunit ArnF [K12963]
- KJY40_08105: phosphoethanolamine--lipid A transferase [K03760; EC 2.7.8.43]
- KJY40_16550: phosphoethanolamine--lipid A transferase [K03760; EC 2.7.8.43]
- KJY40_15110: serralysin family metalloprotease [K01406; EC 3.4.24.40]
- KJY40_17600: serralysin family metalloprotease [K01406; EC 3.4.24.40]
- KJY40_25190: M10 family metallopeptidase C-terminal domain-containing protein [K01406; EC 3.4.24.40]
- KJY40_08770: response regulator transcription factor [K07662]
- KJY40_00695: N-acetylmuramoyl-L-alanine amidase [K01448; EC 3.5.1.28]
- KJY40_03665: N-acetylmuramoyl-L-alanine amidase [K01448; EC 3.5.1.28]
- KJY40_20770: L,D-transpeptidase family protein [K19236]
- KJY40_07990: DegQ family serine endoprotease [K04771; EC 3.4.21.107]
- KJY40_01240: thiol:disulfide interchange protein DsbA/DsbL [K03673; EC 1.8.4.15]
- KJY40_08305: peptidylprolyl isomerase [K03767; EC 5.2.1.8]
- emhA (KJY40_07585): efflux RND transporter periplasmic adaptor subunit EmhA [K03585]
- KJY40_15735: efflux RND transporter periplasmic adaptor subunit [K03585]
- KJY40_24090: efflux RND transporter periplasmic adaptor subunit [K03585]
- emhB (KJY40_07580): efflux RND transporter permease subunit EmhB [K18138]
- KJY40_15740: multidrug efflux RND transporter permease subunit [K18138]
- KJY40_24095: multidrug efflux RND transporter permease subunit [K18138]
- KJY40_03460: TolC family outer membrane protein [K12340]
- lpxA (KJY40_06745): acyl-ACP--UDP-N-acetylglucosamine O-acyltransferase [K00677; EC 2.3.1.129]
- mprF (KJY40_07155): bifunctional lysylphosphatidylglycerol flippase/synthetase MprF [K14205; EC 2.3.2.3]

The pathway described above: Cationic antimicrobial peptide (CAMP) resistance - Pseudomonas fitomaticsae
KEGG pathway pfit01503
Class: Human Diseases > Drug resistance: antimicrobial
